Protein homeostasis > ubiquitin-proteasome system > membrane-associated protein degradation > CDC48-NPL4-UFD1 chaperone complex > platform ATPase component CDC48
Asparagus officinalis, MapMan bin assignment (PLAZA 5.0)

Identifier: 19.2.4.1.1
Parent bin: Protein homeostasis > ubiquitin-proteasome system > membrane-associated protein degradation > CDC48-NPL4-UFD1 chaperone complex

Genes assigned to this bin (5):
- evm.TU.AsparagusV1_10.1570.V1.1
- evm.TU.AsparagusV1_01.546.V1.1
- evm.TU.AsparagusV1_03.2105.V1.1
- evm.TU.AsparagusV1_01.702.V1.1
- evm.TU.AsparagusV1_07.1847.V1.1
